IL1RAP
Organism: Bos taurus

Receptors in cell-cell communication lists:
1. PTPRD: listed by ConnectomeDB2025; inferred from the human pair; PMID 22357843, 25908590